Organism: Brasilonema sennae CENA114. Proteins placed by automatic annotation (unreviewed entries).

Sub-pathway: chorismate from D-erythrose 4-phosphate and phosphoenolpyruvate
Step 1 of 7: 3-deoxy-7-phosphoheptulonate synthase (EC 2.5.1.54). Genes: DP114_07155 (A0A856MAD7)
  D-erythrose 4-phosphate + phosphoenolpyruvate + H2O = 7-phospho-2-dehydro-3-deoxy-D-arabino-heptonate + phosphate [RHEA:14717]
Step 2 of 7: 3-dehydroquinate synthase (EC 4.2.3.4). Genes: aroB (DP114_23095, A0A856MNV5)
  7-phospho-2-dehydro-3-deoxy-D-arabino-heptonate = 3-dehydroquinate + phosphate [RHEA:21968]
Step 3 of 7: 3-dehydroquinate dehydratase (EC 4.2.1.10). Genes: aroQ (DP114_04085, A0A856MDT2)
  3-dehydroquinate = 3-dehydroshikimate + H2O [RHEA:21096]
Step 4 of 7: shikimate dehydrogenase (NADP(+)) (EC 1.1.1.25). Genes: aroE (DP114_15680, A0A856MG65)
  shikimate + NADP(+) = 3-dehydroshikimate + NADPH + H(+) [RHEA:17737]
Step 5 of 7: shikimate kinase (EC 2.7.1.71). Genes: aroK (DP114_04510, A0A856MR65)
  shikimate + ATP = 3-phosphoshikimate + ADP + H(+) [RHEA:13121]
Step 6 of 7: 3-phosphoshikimate 1-carboxyvinyltransferase (EC 2.5.1.19). Genes: aroA (DP114_29300, A0A856MPI5)
  3-phosphoshikimate + phosphoenolpyruvate = 5-O-(1-carboxyvinyl)-3-phosphoshikimate + phosphate [RHEA:21256]
Step 7 of 7: chorismate synthase (EC 4.2.3.5). Genes: aroC (DP114_08770, A0A856MBB7)
  5-O-(1-carboxyvinyl)-3-phosphoshikimate = chorismate + phosphate [RHEA:21020]

Pathway: chorismate biosynthesis (metabolic intermediate biosynthesis) in Brasilonema sennae CENA114.
